MapMan bin: Protein homeostasis > proteolysis > metallopeptidase activities > aminopeptidase activities > M1-class neutral/aromatic-hydroxyl amino acid aminopeptidase
Species: Panicum hallii
Database: MapMan bin assignment (PLAZA 5.0)
Identifier: 19.4.5.6.5
Parent bin: Protein homeostasis > proteolysis > metallopeptidase activities > aminopeptidase activities

Genes assigned to this bin (6):
- Pahal.1G088600
- Pahal.2G241000
- Pahal.6G184800
- Pahal.6G185300
- Pahal.6G306500
- Pahal.9G033000
